DTTP biosynthesis in Trichoderma arundinaceum

Class: Pyrimidine metabolism. Proteins placed by automatic annotation (unreviewed entries).

Member: thymidylate synthase (EC 2.1.1.45). Genes: TARUN_3493 (A0A395NRZ0)
  dUMP + (6R)-5,10-methylene-5,6,7,8-tetrahydrofolate = 7,8-dihydrofolate + dTMP [RHEA:12104]
